MapMan bin: Protein biosynthesis > organelle machinery > mitochondrial ribosome > small ribosomal subunit proteome
Species: Beta vulgaris
Database: MapMan bin assignment (PLAZA 5.0)
Identifier: 17.7.1.2
Parent bin: Protein biosynthesis > organelle machinery > mitochondrial ribosome
Child terms with annotated genes: Protein biosynthesis > organelle machinery > mitochondrial ribosome > small ribosomal subunit proteome > component mtRPS2 (1); Protein biosynthesis > organelle machinery > mitochondrial ribosome > small ribosomal subunit proteome > component mtRPS13 or psRPS13 (1); Protein biosynthesis > organelle machinery > mitochondrial ribosome > small ribosomal subunit proteome > component mtRPS14 (1); Protein biosynthesis > organelle machinery > mitochondrial ribosome > small ribosomal subunit proteome > component mtRPS15 (1); Protein biosynthesis > organelle machinery > mitochondrial ribosome > small ribosomal subunit proteome > component mtRPS16 (1); Protein biosynthesis > organelle machinery > mitochondrial ribosome > small ribosomal subunit proteome > component mtRPS18 (1); Protein biosynthesis > organelle machinery > mitochondrial ribosome > small ribosomal subunit proteome > component mtRPS21 or psRPS21 (4); Protein biosynthesis > organelle machinery > mitochondrial ribosome > small ribosomal subunit proteome > component mtRPS4 (1); Protein biosynthesis > organelle machinery > mitochondrial ribosome > small ribosomal subunit proteome > component mtRPS5 (1); Protein biosynthesis > organelle machinery > mitochondrial ribosome > small ribosomal subunit proteome > component mtRPS6 (1); Protein biosynthesis > organelle machinery > mitochondrial ribosome > small ribosomal subunit proteome > component mtRPS10 (1); Protein biosynthesis > organelle machinery > mitochondrial ribosome > small ribosomal subunit proteome > component mtRPS11 (2)

Protein biosynthesis > organelle machinery > mitochondrial ribosome > small ribosomal subunit proteome > component mtRPS2 (1):
EL10Ac2g03646

Protein biosynthesis > organelle machinery > mitochondrial ribosome > small ribosomal subunit proteome > component mtRPS13 or psRPS13 (1):
EL10Ac1g00030

Protein biosynthesis > organelle machinery > mitochondrial ribosome > small ribosomal subunit proteome > component mtRPS14 (1):
EL10Ac3g05283

Protein biosynthesis > organelle machinery > mitochondrial ribosome > small ribosomal subunit proteome > component mtRPS15 (1):
EL10Ac9g21843

Protein biosynthesis > organelle machinery > mitochondrial ribosome > small ribosomal subunit proteome > component mtRPS16 (1):
EL10Ac6g15408

Protein biosynthesis > organelle machinery > mitochondrial ribosome > small ribosomal subunit proteome > component mtRPS18 (1):
EL10Ac7g16180

Protein biosynthesis > organelle machinery > mitochondrial ribosome > small ribosomal subunit proteome > component mtRPS21 or psRPS21 (4):
EL10Ac9g20876, EL10Ac3g06205, EL10Ac7g18075, EL10Ac6g15370

Protein biosynthesis > organelle machinery > mitochondrial ribosome > small ribosomal subunit proteome > component mtRPS4 (1):
EL10Ac7g18051

Protein biosynthesis > organelle machinery > mitochondrial ribosome > small ribosomal subunit proteome > component mtRPS5 (1):
EL10Ac5g10580

Protein biosynthesis > organelle machinery > mitochondrial ribosome > small ribosomal subunit proteome > component mtRPS6 (1):
EL10Ac4g09637

Protein biosynthesis > organelle machinery > mitochondrial ribosome > small ribosomal subunit proteome > component mtRPS10 (1):
EL10Ac8g20156

Protein biosynthesis > organelle machinery > mitochondrial ribosome > small ribosomal subunit proteome > component mtRPS11 (2):
EL10Ac7g17956, EL10Ac1g01458
